# Protein export - Psychrobacter cibarius
KEGG pathway pcia03060
Organism: Psychrobacter cibarius (Prokaryotes > Bacteria > other Gammaproteobacteria > Psychrobacter)
Derived from the reference map by orthology, which does not show that the pathway is active here.
Class: Genetic Information Processing > Folding, sorting and degradation

[Genes]
- secY (Q6344_03085): preprotein translocase subunit SecY [K03076]
- secE (Q6344_12820): preprotein translocase subunit SecE [K03073]
- secG (Q6344_00405): preprotein translocase subunit SecG [K03075]
- secD (Q6344_05735): protein translocase subunit SecD [K03072]
- secF (Q6344_05730): protein translocase subunit SecF [K03074]
- yajC (Q6344_05740): preprotein translocase subunit YajC [K03210]
- yidC (Q6344_14565): membrane protein insertase YidC [K03217]
- secA (Q6344_01665): preprotein translocase subunit SecA [K03070; EC 7.4.2.8]
- secB (Q6344_10100): protein-export chaperone SecB [K03071]
- ffh (Q6344_11765): signal recognition particle protein [K03106; EC 3.6.5.4]
- ffs (Q6344_07505): signal recognition particle sRNA small type [K01983]
- ftsY (Q6344_07730): signal recognition particle-docking protein FtsY [K03110]
- Q6344_06960: ArsA family ATPase [K01551; EC 7.3.2.7, 7.3.-.-]
- tatA (Q6344_13490): Sec-independent protein translocase subunit TatA [K03116]
- tatB (Q6344_13495): Sec-independent protein translocase protein TatB [K03117]
- tatC (Q6344_13500): twin-arginine translocase subunit TatC [K03118]
- lepB (Q6344_02195): signal peptidase I [K03100; EC 3.4.21.89]
- lspA (Q6344_02370): signal peptidase II [K03101; EC 3.4.23.36]
